Organism: Setaria italica
Source: MapMan bin assignment (PLAZA 5.0)

Genes assigned to this bin (1):
- Seita.4G118900

MapMan bin: Protein homeostasis > autophagy > phagophore expansion > membrane shuttling > ATG9-2-18 membrane-recruiting complex > component ATG2
Identifier: 19.3.3.5.1.2
Parent bin: Protein homeostasis > autophagy > phagophore expansion > membrane shuttling > ATG9-2-18 membrane-recruiting complex
